Pathway: Nicotinate and nicotinamide metabolism - Thauera sinica
KEGG pathway thk00760
Organism: Thauera sinica (Prokaryotes > Bacteria > Betaproteobacteria > Thauera)
Projected from a reference pathway through KEGG orthologs, so not all of it need apply to this organism.
Class: Metabolism > Metabolism of cofactors and vitamins

NAD biosynthesis, aspartate => quinolinate => NAD (module M00115, partly present):
Step 1: L-Aspartate => Iminoaspartate. L-Aspartate + Oxygen <=> Iminoaspartate + Hydrogen peroxide (R00481, EC 1.4.3.16). Catalysed by L-aspartate oxidase: CCZ27_07235.
Step 2: Iminoaspartate => Quinolinate. Reaction R04292. No gene is listed for this step.
Step 3: Quinolinate => Nicotinate D-ribonucleotide. Nicotinate D-ribonucleotide + Diphosphate + CO2 <=> Quinolinate + 5-Phospho-alpha-D-ribose 1-diphosphate (R03348, EC 2.4.2.19). Catalysed by nicotinate-nucleotide pyrophosphorylase (carboxylating): CCZ27_08105.
Step 4: Nicotinate D-ribonucleotide <=> Deamino-NAD+. ATP + Nicotinate D-ribonucleotide <=> Diphosphate + Deamino-NAD+ (R03005, EC 2.7.7.18). Catalysed by nicotinate-nucleotide adenylyltransferase: CCZ27_21850.
Step 5: Deamino-NAD+ => NAD+. ATP + Deamino-NAD+ + L-Glutamine + H2O <=> AMP + Diphosphate + NAD+ + L-Glutamate (R00257, EC 6.3.5.1). Catalysed by NAD+ synthase (glutamine-hydrolysing): CCZ27_10220.

Further reactions:
  Maleic acid <=> Fumarate (R01087, EC 5.2.1.1). Catalysed by maleate isomerase: CCZ27_00480.
  Succinate semialdehyde => Succinate. Succinate semialdehyde + NAD+ + H2O <=> Succinate + NADH + H+ (R00713, EC 1.2.1.16). Catalysed by succinate-semialdehyde dehydrogenase / glutarate-semialdehyde dehydrogenase: CCZ27_16470.
  Succinate semialdehyde => Succinate. Succinate semialdehyde + NADP+ + H2O <=> Succinate + NADPH + H+ (R00714, EC 1.2.1.16, 1.2.1.79). Catalysed by succinate-semialdehyde dehydrogenase / glutarate-semialdehyde dehydrogenase: CCZ27_16470.
  Nicotinate D-ribonucleotide <=> Nicotinate. Nicotinate D-ribonucleotide + Diphosphate + ADP + Orthophosphate <=> Nicotinate + 5-Phospho-alpha-D-ribose 1-diphosphate + ATP + H2O + H+ (R01724, EC 6.3.4.21). Catalysed by nicotinate phosphoribosyltransferase: CCZ27_02425.
  Nicotinate D-ribonucleotide => Nicotinate D-ribonucleoside. Nicotinate D-ribonucleotide + H2O <=> Nicotinate D-ribonucleoside + Orthophosphate (R03346, EC 3.1.3.5). Catalysed by 5'/3'-nucleotidase: CCZ27_04895; 5'-nucleotidase / UDP-sugar diphosphatase: CCZ27_11650.
  Deamino-NAD+ => Nicotinate D-ribonucleotide. Deamino-NAD+ + H2O <=> AMP + Nicotinate D-ribonucleotide (R03004, EC 3.6.1.22). Catalysed by NAD+ diphosphatase: CCZ27_15275.
  Nicotinamide => Nicotinate. Nicotinamide + H2O <=> Nicotinate + Ammonia (R01268, EC 3.5.1.19). Catalysed by nicotinamidase/pyrazinamidase: CCZ27_02430.
  NAD+ => Nicotinamide D-ribonucleotide. NAD+ + H2O <=> AMP + Nicotinamide D-ribonucleotide (R00103, EC 3.6.1.22). Catalysed by NAD+ diphosphatase: CCZ27_15275.
  Nicotinamide D-ribonucleotide <=> NAD+. ATP + Nicotinamide D-ribonucleotide <=> Diphosphate + NAD+ (R00137, EC 2.7.7.18). Catalysed by nicotinate-nucleotide adenylyltransferase: CCZ27_21850.
  NAD+ => NADP+. ATP + NAD+ <=> ADP + NADP+ (R00104, EC 2.7.1.23). Catalysed by NAD+ kinase: CCZ27_11255.
  NAD+ => Nicotinamide. NAD+ + Histone N6-acetyl-L-lysine + H2O <=> Nicotinamide + Histone-L-lysine + O-Acetyl-ADP-ribose + H+ (R10633, EC 2.3.1.286). Catalysed by NAD-dependent protein deacetylase/lipoamidase: CCZ27_16955.
  NAD+ => Nicotinamide. NAD+ + Protein N6-acetyl-L-lysine + H2O <=> Nicotinamide + Protein lysine + O-Acetyl-ADP-ribose + H+ (R10634, EC 2.3.1.286). Catalysed by NAD-dependent protein deacetylase/lipoamidase: CCZ27_16955.
  NAD+ <=> NADP+. NADPH + NAD+ + H+ <=> NADP+ + NADH + H+ (R13176, EC 7.1.1.1). Catalysed by proton-translocating NAD(P)+ transhydrogenase subunit alpha: CCZ27_01260, CCZ27_01265, CCZ27_03410, CCZ27_03415; proton-translocating NAD(P)+ transhydrogenase subunit beta: CCZ27_01270, CCZ27_03420.
  Nicotinamide D-ribonucleotide => Nicotinate D-ribonucleotide. Nicotinamide D-ribonucleotide + H2O <=> Nicotinate D-ribonucleotide + Ammonia (R02322, EC 3.5.1.42). Catalysed by nicotinamide-nucleotide amidase: CCZ27_16825.
  Nicotinamide D-ribonucleotide => Nicotinamide-beta-riboside. Nicotinamide D-ribonucleotide + H2O <=> Nicotinamide-beta-riboside + Orthophosphate (R02323, EC 3.1.3.5). Catalysed by 5'/3'-nucleotidase: CCZ27_04895; 5'-nucleotidase / UDP-sugar diphosphatase: CCZ27_11650.
